Organism: Paucilactobacillus vaccinostercus DSM 20634. Proteins placed by automatic annotation (unreviewed entries).

Member: non-specific protein-tyrosine kinase (EC 2.7.10.2). Genes: FC26_GL000103 (A0A0R2A1J5)
  L-tyrosyl-[protein] + ATP = O-phospho-L-tyrosyl-[protein] + ADP + H(+) [RHEA:10596]

Pathway: capsule polysaccharide biosynthesis (capsule biogenesis) in Paucilactobacillus vaccinostercus DSM 20634.
